Carbohydrate-active enzymes of one genome, by CAZy family (locus or protein name [GenBank protein]).
Glycoside Hydrolases (GH) in 25 proteins; GlycosylTransferases (GT) in 31 proteins; Polysaccharide Lyases (PL) in 5 proteins; Carbohydrate Esterases (CE) in 4 proteins; Carbohydrate-Binding Modules (CBM) in 9 proteins

GH3 (1): M5C99_17850 (NagZ) [WCM92204.1]
GH5+CBM2 (1): M5C99_08855 [WCM94798.1]
GH15 (1): M5C99_04035 [WCM95267.1]
GH18 (1): M5C99_07595 [WCM94557.1]
GH23 (5): M5C99_02575 [WCM93640.1]; M5C99_06550 [WCM94377.1]; M5C99_10255 [WCM95062.1]; M5C99_04075 [WCM93917.1]; M5C99_17080 [WCM92058.1]
GH23+CBM50 (1): M5C99_13015 [WCM91336.1]
GH28 (1): M5C99_10865 [WCM95170.1]
GH28+CE8 (1): M5C99_17730 [WCM92180.1]
GH73 (2): M5C99_03360 [WCM93785.1]; M5C99_20795 (FlgJ) [WCM92752.1]
GH98+CBM35 (1): M5C99_03600 [WCM93824.1]
GH102 (1): M5C99_22255 [WCM93020.1]
GH103 (2): M5C99_09170 (MltB) [WCM95319.1]; M5C99_14000 [WCM91511.1]
GH108 (1): M5C99_22690 [WCM93098.1]
GH135 (2): M5C99_18725 [WCM92369.1]; M5C99_18730 [WCM92370.1]
GH166+CE21 (1): M5C99_18690 [WCM92362.1]
GH186 (1): M5C99_00935 [WCM93331.1]
GHnc (1): M5C99_14710 (MltG) [WCM91646.1]
GT1 (1): M5C99_22310 [WCM93026.1]
GT2 (8): M5C99_17355 [WCM95401.1]; M5C99_01420 [WCM93423.1]; M5C99_04545 [WCM94007.1]; M5C99_04750 [WCM95273.1]; M5C99_19170 [WCM92455.1]; M5C99_19700 (MdoH) [WCM92549.1]; M5C99_17825 [WCM92199.1]; M5C99_19160 [WCM92453.1]
GT2+GT4 (1): M5C99_04540 [WCM94006.1]
GT4 (4): M5C99_01430 [WCM93425.1]; M5C99_18715 (PelF) [WCM92367.1]; M5C99_17805 [WCM92195.1]; M5C99_19100 [WCM92441.1]
GT4+GT2 (1): M5C99_19095 [WCM92440.1]
GT11 (1): M5C99_17820 [WCM92198.1]
GT19 (1): M5C99_14935 (LpxB) [WCM95378.1]
GT20 (1): M5C99_04030 (OtsA) [WCM93909.1]
GT28 (1): M5C99_19945 (MurG) [WCM92596.1]
GT30 (1): M5C99_12100 [WCM91170.1]
GT41 (2): M5C99_04435 [WCM93988.1]; M5C99_20680 [WCM92730.1]
GT51 (4): M5C99_08070 (PbpC) [WCM94650.1]; M5C99_19850 (MtgA) [WCM92579.1]; M5C99_18940 [WCM92409.1]; M5C99_11605 [WCM91079.1]
GT104 (1): M5C99_15285 (EarP) [WCM91742.1]
GT119 (2): M5C99_19950 (FtsW) [WCM92597.1]; M5C99_19820 (RodA) [WCM92573.1]
PL1 (1): M5C99_02000 (fragment) [WCM93533.1]
PL3 (2): M5C99_19535 [WCM95422.1]; M5C99_02465 [WCM93619.1]
PL9 (1): M5C99_10870 [WCM95171.1]
PL10 (1): M5C99_02335 [WCM93595.1]
CE4 (1): M5C99_18350 (PuuE) [WCM92300.1]
CE11 (1): M5C99_19915 (LpxC) [WCM92591.1]
CBM13 (1): M5C99_03990 [WCM93901.1]
CBM50 (4): M5C99_04395 (LysM) [WCM93980.1]; M5C99_10525 [WCM95108.1]; M5C99_22470 [WCM93058.1]; M5C99_16700 [WCM91986.1]
CBM50+GH23 (1): M5C99_05065 [WCM94103.1]

The entry described above is Acidovorax sp. NCPPB 2350.